4-amino-4-deoxy-alpha-L-arabinose undecaprenyl phosphate biosynthesis in Buttiauxella agrestis ATCC 33320

Class: Glycolipid biosynthesis. Proteins placed by automatic annotation (unreviewed entries).

Sub-pathway: 4-amino-4-deoxy-alpha-L-arabinose undecaprenyl phosphate from UDP-4-deoxy-4-formamido-beta-L-arabinose and undecaprenyl phosphate
Step 1 of 2: undecaprenyl-phosphate 4-deoxy-4-formamido-L-arabinose transferase (EC 2.4.2.53). Genes: arnC (GBAG_2182, A0A085GCF3)
  UDP-4-deoxy-4-formamido-beta-L-arabinose + di-trans,octa-cis-undecaprenyl phosphate = 4-deoxy-4-formamido-alpha-L-arabinopyranosyl di-trans,octa-cis-undecaprenyl phosphate + UDP [RHEA:27722]
Step 2 of 2: 4-deoxy-4-formamido-L-arabinose-phosphoundecaprenol deformylase (EC 3.5.1.n3). Genes: arnD (GBAG_2180, A0A085GCF1)
  4-deoxy-4-formamido-alpha-L-arabinopyranosyl di-trans,octa-cis-undecaprenyl phosphate + H2O = 4-amino-4-deoxy-alpha-L-arabinopyranosyl di-trans,octa-cis-undecaprenyl phosphate + formate [RHEA:27734]
